Pathway: Vibrio cholerae infection - Carlito syrichta (Philippine tarsier)
KEGG pathway csyr05110
Organism: Carlito syrichta (Philippine tarsier) (Eukaryotes > Animals > Mammals > Primates)
Derived from the reference map by orthology, which does not show that the pathway is active here.
Class: Human Diseases > Infectious disease: bacterial

## Interactions and regulation (reference wiring, genes placed by orthology)
* Key: -> activation, -| inhibition, => induced expression, =| repressed expression, --- binding, -+- dissociation, ..> indirect effect, -/- lost interaction, ... state change.
* ATP6V1A group (ATP6V1A, ATP6V1B1, ATP6V1B2, ATP6V1C1, ATP6V1C2, ATP6V1D, ATP6V1E1, ATP6V1E2, ATP6V1F, ATP6V1G1, ATP6V1G3, ATP6V1G2, ATP6V0E2, ATP6V0E1, ATP6V0A1, ATP6V0A4, ATP6V0A2, ATP6V0D2, ATP6V0D1, ATP6V1H, ATP6AP1, ATP6V0C, ATP6V0B, 103268380 [ATPeV0E], 103259075 [ATPeV0D], 103255146 [ATPeV0C], 103258166 [ATPeV0C], 103270920 [ATPeV0C]) -> H+ (phosphorylation)
* ERO1A -> PDIA4
* 103251768 [GNAS]/103255823 [GNAS] -> ADCY3/ADCY9
* KCNQ1 -> Potassium cation (phosphorylation)
* KCNQ1 -> PRKACB/PRKACA; SLC12A2; ADCY3/ADCY9 (phosphorylation) via 3',5'-Cyclic AMP
* PRKACB/PRKACA -> ADCY3/ADCY9 (phosphorylation) via 3',5'-Cyclic AMP
* PRKACB/PRKACA -> CFTR (phosphorylation)
* CFTR -> Cl- (phosphorylation)
* SLC12A2 -> Potassium cation; Sodium cation; Cl- (phosphorylation)
* SLC12A2 -> PRKACB/PRKACA; ADCY3/ADCY9 (phosphorylation) via 3',5'-Cyclic AMP
* PRKCA -> PLCG1/PLCG2 (phosphorylation) via Diacylglycerol
* PRKCA -> ACTG1 group (ACTG1, 103252825 [ACTB_G1], 103258260 [ACTB_G1], 103263822 [ACTB_G1]) (phosphorylation)

## Genes
* PLCG1 (103262907): 1-phosphatidylinositol 4,5-bisphosphate phosphodiesterase gamma-1 isoform X1 [K01116; EC 3.1.4.11]
* ATP6V1H (103251850): V-type proton ATPase subunit H [K02144]
* ATP6V1A (103257766): V-type proton ATPase catalytic subunit A [K02145; EC 7.1.2.2]
* 103259075: V-type H+-transporting ATPase subunit d [K02146]
* ATP6V0D2 (103267631): V-type proton ATPase subunit d 2 [K02146]
* ATP6V0D1 (103269045): V-type proton ATPase subunit d 1 [K02146]
* ATP6V1B1 (103261161): V-type proton ATPase subunit B, kidney isoform [K02147]
* ATP6V1B2 (103276577): V-type proton ATPase subunit B, brain isoform [K02147]
* ATP6V1C1 (103254908): V-type proton ATPase subunit C 1 isoform X1 [K02148]
* ATP6V1C2 (103267979): V-type proton ATPase subunit C 2 isoform X1 [K02148]
* ATP6V1D (103274462): V-type proton ATPase subunit D [K02149]
* ATP6V1E1 (103255516): V-type proton ATPase subunit E 1 [K02150]
* ATP6V1E2 (103274224): V-type proton ATPase subunit E 2 [K02150]
* ATP6V1F (103265947): V-type proton ATPase subunit F [K02151]
* ATP6V1G1 (103259547): V-type proton ATPase subunit G 1 [K02152]
* ATP6V1G3 (103264706): LOW QUALITY PROTEIN: V-type proton ATPase subunit G 3 [K02152]
* ATP6V1G2 (103270146): V-type proton ATPase subunit G 2 isoform X1 [K02152]
* 103268380: V-type H+-transporting ATPase subunit e [K02153]
* ATP6V0E2 (103268402): V-type proton ATPase subunit e 2 [K02153]
* ATP6V0E1 (103272319): V-type proton ATPase subunit e 1 [K02153]
* ATP6V0A1 (103250233): V-type proton ATPase 116 kDa subunit a isoform X3 [K02154]
* ATP6V0A4 (103259170): V-type proton ATPase 116 kDa subunit a [K02154]
* ATP6V0A2 (103259682): V-type proton ATPase 116 kDa subunit a [K02154]
* ATP6V0C (103251303): V-type proton ATPase 16 kDa proteolipid subunit [K02155]
* 103255146: V-type H+-transporting ATPase 16kDa proteolipid subunit [K02155]
* 103258166: V-type H+-transporting ATPase 16kDa proteolipid subunit [K02155]
* 103270920: V-type H+-transporting ATPase 16kDa proteolipid subunit [K02155]
* PRKCA (103269994): protein kinase C alpha type [K02677; EC 2.7.11.13]
* ATP6V0B (103260759): V-type proton ATPase 21 kDa proteolipid subunit isoform X2 [K03661]
* ATP6AP1 (103274664): V-type proton ATPase subunit S1 [K03662]
* PRKACB (103253311): cAMP-dependent protein kinase catalytic subunit beta isoform X2 [K04345; EC 2.7.11.11]
* PRKACA (103266092): cAMP-dependent protein kinase catalytic subunit alpha [K04345; EC 2.7.11.11]
* 103251768: neuroendocrine secretory protein 55 [K04632]
* 103255823: guanine nucleotide-binding protein G(s) subunit alpha isoform X1 [K04632]
* KCNQ1 (103260569): potassium voltage-gated channel KQT-like subfamily member 1 [K04926]
* CFTR (103264109): cystic fibrosis transmembrane conductance regulator [K05031; EC 5.6.1.6]
* ACTG1 (103250241): actin, cytoplasmic 2 [K05692]
* 103252825: actin, cytoplasmic 2 [K05692]
* 103258260: actin-like isoform X1 [K05692]
* 103263822: actin, cytoplasmic 1-like isoform X1 [K05692]
* TJP1 (103258785): tight junction protein ZO-1 isoform X1 [K05701]
* PLCG2 (103267377): 1-phosphatidylinositol 4,5-bisphosphate phosphodiesterase gamma-2 [K05859; EC 3.1.4.11]
* TJP2 (103268478): tight junction protein 2 [K06098]
* SEC61G (103254547): protein transport protein SEC61 subunit gamma and related proteins [K07342]
* ARF1 (103263932): ADP-ribosylation factor 1 [K07937]
* ADCY3 (103262642): adenylate cyclase type 3 [K08043; EC 4.6.1.1]
* ADCY9 (103273680): adenylate cyclase type 9 [K08049; EC 4.6.1.1]
* SEC61B (103253384): protein transport protein SEC61 subunit beta [K09481]
* PDIA4 (103270848): protein disulfide-isomerase A4 [K09582; EC 5.3.4.1]
* KDELR1 (103259169): ER lumen protein retaining receptor [K10949]
* 103271970: ER lumen protein retaining receptor [K10949]
* KDELR2 (103273929): ER lumen protein retaining receptor [K10949]
* ERO1A (103259163): ERO1-like protein alpha [K10950; EC 1.8.4.-]
* SLC12A2 (103271323): solute carrier family 12 (sodium/potassium/chloride transporter), member 2 [K10951]
* SEC61A2 (103267158): protein transport protein SEC61 subunit alpha [K10956]
* SEC61A1 (103275533): protein transport protein SEC61 subunit alpha [K10956]
